Nucleotide metabolism > purines > ribonucleotide (RN) anabolism > adenylosuccinate synthase
Arabidopsis thaliana, MapMan bin assignment (PLAZA 5.0)

Identifier: 6.1.1.10
Parent bin: Nucleotide metabolism > purines > ribonucleotide (RN) anabolism

Genes assigned to this bin (1):
- ADSS (adenylosuccinate synthase)
